One subsystem of Gut microbiome atlas model msp_0612, a genome-scale metabolic model of unclassified Oscillospiraceae (metagenomic species pangenome msp_0612): 151 reactions.
The model file names no subsystems; reactions are grouped by the subsystem or pathway that their identifiers have in BiGG, VMH, KEGG or MetaCyc, so a group may be only a fragment of its pathway.

1. t_Cl
   Cl- [boundary] ⇌ Cl- [cytosol]

2. t_Sulfate
   Sulfate [boundary] ⇌ Sulfate [cytosol]

3. t_Cu2+
   Cu2+ [boundary] ⇌ Cu2+ [cytosol]

4. t_Mg
   Mg [boundary] ⇌ Mg [cytosol]

5. t_Ca2+
   Ca2+ [boundary] ⇌ Ca2+ [cytosol]

6. t_NH3
   NH3 [boundary] ⇌ NH3 [cytosol]

7. t_H2O
   H2O [boundary] ⇌ H2O [cytosol]

8. t_Biomass
   Biomass [boundary] ⇌ Biomass [cytosol]

9. t_Butyrate
   Butyrate [boundary] ⇌ Butyrate [cytosol]

10. t_D-Lactate
   D-Lactate [boundary] ⇌ D-Lactate [cytosol]

11. t_Ethanol
   Ethanol [boundary] ⇌ Ethanol [cytosol]

12. t_Formate
   Formate [boundary] ⇌ Formate [cytosol]

13. t_H2
   H2 [boundary] ⇌ H2 [cytosol]

14. t_Nitrite
   Nitrite [boundary] ⇌ Nitrite [cytosol]

15. t_Phosphate
   Phosphate [boundary] ⇌ Phosphate [cytosol]

16. t_Propionate
   Propionate [boundary] ⇌ Propionate [cytosol]

17. t_O2
   O2 [boundary] ⇌ O2 [cytosol]

18. t_D-Glucose
   D-Glucose [boundary] ⇌ D-Glucose [cytosol]

19. t_CO2
   CO2 [boundary] ⇌ CO2 [cytosol]

20. t_Acetate
   Acetate [boundary] ⇌ Acetate [cytosol]

21. t_Succinate
   Succinate [boundary] ⇌ Succinate [cytosol]

22. t_H2S
   H2S [boundary] ⇌ H2S [cytosol]

23. t_Fe2
   Fe2+ [boundary] ⇌ Fe2+ [cytosol]

24. t_fe3
   fe3 [boundary] ⇌ fe3 [cytosol]

25. t_Acetaldehyde
   Acetaldehyde [boundary] ⇌ Acetaldehyde [cytosol]

26. t_Adenosine
   Adenosine [boundary] ⇌ Adenosine [cytosol]

27. t_AMP
   AMP [boundary] ⇌ AMP [cytosol]

28. t_Amylotriose
   Amylotriose [boundary] ⇌ Amylotriose [cytosol]

29. t_BIOT
   BIOT [boundary] ⇌ BIOT [cytosol]

30. t_Choline
   Choline [boundary] ⇌ Choline [cytosol]

31. t_Cytidine
   Cytidine [boundary] ⇌ Cytidine [cytosol]

32. t_Cytosine
   Cytosine [boundary] ⇌ Cytosine [cytosol]

33. t_DAlanine
   D-Alanine [boundary] ⇌ D-Alanine [cytosol]

34. t_Deoxyadenosine
   Deoxyadenosine [boundary] ⇌ Deoxyadenosine [cytosol]

35. t_Deoxycytidine
   Deoxycytidine [boundary] ⇌ Deoxycytidine [cytosol]

36. t_Deoxyguanosine
   Deoxyguanosine [boundary] ⇌ Deoxyguanosine [cytosol]

37. t_Deoxyinosine
   Deoxyinosine [boundary] ⇌ Deoxyinosine [cytosol]

38. t_Deoxyuridine
   Deoxyuridine [boundary] ⇌ Deoxyuridine [cytosol]

39. t_DRibose
   D-Ribose [boundary] ⇌ D-Ribose [cytosol]

40. t_DSerine
   D-Serine [boundary] ⇌ D-Serine [cytosol]

41. t_Glycerol
   Glycerol [boundary] ⇌ Glycerol [cytosol]

42. t_GSH
   GSH [boundary] ⇌ GSH [cytosol]

43. t_Guanine
   Guanine [boundary] ⇌ Guanine [cytosol]

44. t_H2S2O3
   H2S2O3 [boundary] ⇌ H2S2O3 [cytosol]

45. t_Heme
   Heme [boundary] ⇌ Heme [cytosol]

46. t_Homocysteine
   Homocysteine [boundary] ⇌ Homocysteine [cytosol]

47. t_HYXN
   HYXN [boundary] ⇌ HYXN [cytosol]

48. t_Inosine
   Inosine [boundary] ⇌ Inosine [cytosol]

49. t_LACT
   LACT [boundary] ⇌ LACT [cytosol]

50. t_LAlanine
   L-Alanine [boundary] ⇌ L-Alanine [cytosol]

51. t_LArabinose
   L-Arabinose [boundary] ⇌ L-Arabinose [cytosol]

52. t_LArginine
   L-Arginine [boundary] ⇌ L-Arginine [cytosol]

53. t_LAsparagine
   L-Asparagine [boundary] ⇌ L-Asparagine [cytosol]

54. t_LAspartate
   L-Aspartate [boundary] ⇌ L-Aspartate [cytosol]

55. t_LCysteine
   L-Cysteine [boundary] ⇌ L-Cysteine [cytosol]

56. t_LGlutamate
   L-Glutamate [boundary] ⇌ L-Glutamate [cytosol]

57. t_LGlutamine
   L-Glutamine [boundary] ⇌ L-Glutamine [cytosol]

58. t_LHistidine
   L-Histidine [boundary] ⇌ L-Histidine [cytosol]

59. t_LInositol
   L-Inositol [boundary] ⇌ L-Inositol [cytosol]

60. t_LIsoleucine
   L-Isoleucine [boundary] ⇌ L-Isoleucine [cytosol]

61. t_LLeucine
   L-Leucine [boundary] ⇌ L-Leucine [cytosol]

62. t_LLysine
   L-Lysine [boundary] ⇌ L-Lysine [cytosol]

63. t_LMethionine
   L-Methionine [boundary] ⇌ L-Methionine [cytosol]

64. t_LPhenylalanine
   L-Phenylalanine [boundary] ⇌ L-Phenylalanine [cytosol]

65. t_LThreonine
   L-Threonine [boundary] ⇌ L-Threonine [cytosol]

66. t_LTryptophan
   L-Tryptophan [boundary] ⇌ L-Tryptophan [cytosol]

67. t_LTyrosine
   L-Tyrosine [boundary] ⇌ L-Tyrosine [cytosol]

68. t_LValine
   L-Valine [boundary] ⇌ L-Valine [cytosol]

69. t_Maltose
   Maltose [boundary] ⇌ Maltose [cytosol]

70. t_Niacin
   Niacin [boundary] ⇌ Niacin [cytosol]

71. t_Ornithine
   Ornithine [boundary] ⇌ Ornithine [cytosol]

72. t_PPi
   PPi [boundary] ⇌ PPi [cytosol]

73. t_Pyridoxol
   Pyridoxol [boundary] ⇌ Pyridoxol [cytosol]

74. t_XAN
   XAN [boundary] ⇌ XAN [cytosol]

75. t_5Deoxyadenosine
   5'-Deoxyadenosine [boundary] ⇌ 5'-Deoxyadenosine [cytosol]

76. t_Acetoacetate
   Acetoacetate [boundary] ⇌ Acetoacetate [cytosol]

77. t_Calomide
   Calomide [boundary] ⇌ Calomide [cytosol]

78. t_Citrate
   Citrate [boundary] ⇌ Citrate [cytosol]

79. t_CysGly
   Cys-Gly [boundary] ⇌ Cys-Gly [cytosol]

80. t_Glycine
   Glycine [boundary] ⇌ Glycine [cytosol]

81. t_Glycolaldehyde
   Glycolaldehyde [boundary] ⇌ Glycolaldehyde [cytosol]

82. t_LProline
   L-Proline [boundary] ⇌ L-Proline [cytosol]

83. t_Maltohexaose
   Maltohexaose [boundary] ⇌ Maltohexaose [cytosol]

84. t_Methanol
   Methanol [boundary] ⇌ Methanol [cytosol]

85. t_NAcetylDglucosamine
   N-Acetyl-D-glucosamine [boundary] ⇌ N-Acetyl-D-glucosamine [cytosol]

86. t_PM
   PM [boundary] ⇌ PM [cytosol]

87. t_Putrescine
   Putrescine [boundary] ⇌ Putrescine [cytosol]

88. t_Pyridoxal
   Pyridoxal [boundary] ⇌ Pyridoxal [cytosol]

89. t_Riboflavin
   Riboflavin [boundary] ⇌ Riboflavin [cytosol]

90. t_Sorbitol
   Sorbitol [boundary] ⇌ Sorbitol [cytosol]

91. t_Spermidine
   Spermidine [boundary] ⇌ Spermidine [cytosol]

92. t_Sucrose
   Sucrose [boundary] ⇌ Sucrose [cytosol]

93. t_Taurine
   Taurine [boundary] ⇌ Taurine [cytosol]

94. t_Thiamin
   Thiamin [boundary] ⇌ Thiamin [cytosol]

95. t_Uracil
   Uracil [boundary] ⇌ Uracil [cytosol]

96. t_Uridine
   Uridine [boundary] ⇌ Uridine [cytosol]

97. t_Mn2+
   Mn2+ [boundary] ⇌ Mn2+ [cytosol]

98. t_Formaldehyde
   Formaldehyde [boundary] ⇌ Formaldehyde [cytosol]

99. t_Fumarate
   Fumarate [boundary] ⇌ Fumarate [cytosol]

100. t_Oxidized glutathione
   Oxidized glutathione [boundary] ⇌ Oxidized glutathione [cytosol]

101. t_Adenine
   Adenine [boundary] ⇌ Adenine [cytosol]

102. t_Nicotinamide
   Nicotinamide [boundary] ⇌ Nicotinamide [cytosol]

103. t_Co2+
   Co2+ [boundary] ⇌ Co2+ [cytosol]

104. t_D-Arabinose
   D-Arabinose [boundary] ⇌ D-Arabinose [cytosol]

105. t_D-Glutamate
   D-Glutamate [boundary] ⇌ D-Glutamate [cytosol]

106. t_Chorismate
   Chorismate [boundary] ⇌ Chorismate [cytosol]

107. t_Folate
   Folate [boundary] ⇌ Folate [cytosol]

108. t_Siroheme
   Siroheme [boundary] ⇌ Siroheme [cytosol]

109. t_Menaquinone 7
   Menaquinone 7 [boundary] ⇌ Menaquinone 7 [cytosol]

110. NADH dehydrogenase (menaquinone-7 & 4 protons), EC 1.6.5.3
   NADH [cytosol] + 5 H+ [cytosol] + Menaquinone 7 [cytosol] → NAD [cytosol] + mql7 [cytosol] + 4 H+ [extracellularC]

111. NADH dehydrogenase (Menaquinone 7 & 2 protons)
   NADH [cytosol] + 3 H+ [cytosol] + Menaquinone 7 [cytosol] → NAD [cytosol] + mql7 [cytosol] + 2 H+ [extracellularC]

112. t_2-Demethylmenaquinone 8
   2-Demethylmenaquinone 8 [boundary] ⇌ 2-Demethylmenaquinone 8 [cytosol]

113. NADH dehydrogenase (demethylmenaquinone-8 & 3 protons) (periplasm), EC 1.6.5.3
   NADH [cytosol] + 2-Demethylmenaquinone 8 [cytosol] + H+ [extracellularC] → NAD [cytosol] + 2-Demethylmenaquinol 8 [cytosol]

114. NADH dehydrogenase (demethylmenaquinone-8 & 2.8 protons), EC 1.6.5.3
   NADH [cytosol] + 3.8 H+ [cytosol] + 2-Demethylmenaquinone 8 [cytosol] → NAD [cytosol] + 2-Demethylmenaquinol 8 [cytosol] + 2.8 H+ [extracellularC]

115. t_Menaquinone 8
   Menaquinone 8 [boundary] ⇌ Menaquinone 8 [cytosol]

116. NADH dehydrogenase (menaquinone-8 & 3 protons) (periplasm), EC 1.6.5.3
   NADH [cytosol] + 4 H+ [cytosol] + Menaquinone 8 [cytosol] → NAD [cytosol] + Menaquinol 8 [cytosol] + 3 H+ [extracellularC]

117. NADH dehydrogenase (menaquinone-8 & 2 protons), EC 1.6.5.3
   NADH [cytosol] + 3 H+ [cytosol] + Menaquinone 8 [cytosol] → NAD [cytosol] + Menaquinol 8 [cytosol] + 2 H+ [extracellularC]

118. t_Ubiquinone-8
   Ubiquinone-8 [boundary] ⇌ Ubiquinone-8 [cytosol]

119. t_2-Oxobutyrate
   2-Oxobutyrate [boundary] ⇌ 2-Oxobutyrate [cytosol]

120. t_3MOP
   3MOP [boundary] ⇌ 3MOP [cytosol]

121. t_ABEE
   ABEE [boundary] ⇌ ABEE [cytosol]

122. t_Neu5Ac
   Neu5Ac [boundary] ⇌ Neu5Ac [cytosol]

123. t_Glycerol-3-phosphate
   Glycerol-3-phosphate [boundary] ⇌ Glycerol-3-phosphate [cytosol]

124. t_H+
   H+ [boundary] ⇌ H+ [cytosol]

125. t_indol
   indol [boundary] ⇌ indol [cytosol]

126. t_Nicotinamide ribonucleotide
   Nicotinamide ribonucleotide [boundary] ⇌ Nicotinamide ribonucleotide [cytosol]

127. t_PAN
   PAN [boundary] ⇌ PAN [cytosol]

128. t_Pyridoxal phosphate
   Pyridoxal phosphate [boundary] ⇌ Pyridoxal phosphate [cytosol]

129. t_Zn2+
   Zn2+ [boundary] ⇌ Zn2+ [cytosol]

130. t_1,2-Diacyl-sn-glycerol dioctadecanoyl
   1,2-Diacyl-sn-glycerol dioctadecanoyl [boundary] ⇌ 1,2-Diacyl-sn-glycerol dioctadecanoyl [cytosol]

131. t_meso-2,6-Diaminopimelate
   meso-2,6-Diaminopimelate [boundary] ⇌ meso-2,6-Diaminopimelate [cytosol]

132. t_L-Serine
   L-Serine [boundary] ⇌ L-Serine [cytosol]

133. t_D-Fructose
   D-Fructose [boundary] ⇌ D-Fructose [cytosol]

134. t_D-Mannose
   D-Mannose [boundary] ⇌ D-Mannose [cytosol]

135. t_D-Mannitol
   D-Mannitol [boundary] ⇌ D-Mannitol [cytosol]

136. t_beta D-Galactose
   beta D-Galactose [boundary] ⇌ beta D-Galactose [cytosol]

137. t_L-Fucose
   L-Fucose [boundary] ⇌ L-Fucose [cytosol]

138. t_Arabinan
   Arabinan [boundary] ⇌ Arabinan [cytosol]

139. t_Starch
   Starch [boundary] ⇌ Starch [cytosol]

140. t_octanoate
   octanoate [boundary] ⇌ octanoate [cytosol]

141. t_Melibiose
   Melibiose [boundary] ⇌ Melibiose [cytosol]

142. t_Amylose
   Amylose [boundary] ⇌ Amylose [cytosol]

143. t_Raffinose_Melitose
   Melitose [boundary] ⇌ Melitose [cytosol]

144. t_Isovaleric_acid
   Isovaleric acid [boundary] ⇌ Isovaleric acid [cytosol]

145. t_H2O2
   H2O2 [boundary] ⇌ H2O2 [cytosol]

146. NADH dehydrogenase (ubiquinone-8 & 3 protons) (periplasm), EC 1.6.5.3
   NADH [cytosol] + 4 H+ [cytosol] + Ubiquinone-8 [cytosol] → NAD [cytosol] + Ubiquinol-8 [cytosol] + 3 H+ [extracellularC]

147. NADH:ubiquinone oxidoreductase, EC 1.6.5.3, 1.6.99.3
   QH2 [cytosol] → Q [cytosol] + 2 H+ [extracellularC]

148. NADH dehydrogenase (ubiquinone-8 & 4 protons), EC 1.6.5.3
   NADH [cytosol] + 5 H+ [cytosol] + Ubiquinone-8 [cytosol] → NAD [cytosol] + Ubiquinol-8 [cytosol] + 4 H+ [extracellularC]

149. NADH dehydrogenase (methylmenaquinone-7 & 4 protons), EC 1.6.5.3
   NADH [cytosol] + 5 H+ [cytosol] + methylmenaquinone 7 [cytosol] → NAD [cytosol] + methymenaquinol 7 [cytosol] + 4 H+ [extracellularC]

150. NADH dehydrogenase (ubiquinone-8 & 3.5 protons), EC 1.6.5.3
   NADH [cytosol] + 4.5 H+ [cytosol] + Ubiquinone-8 [cytosol] → NAD [cytosol] + Ubiquinol-8 [cytosol] + 3.5 H+ [extracellularC]

151. t_Sulfite
   Sulfite [boundary] ⇌ Sulfite [cytosol]

Subsystem: Transport